Folate biosynthesis - Rickettsia prowazekii Dachau
KEGG pathway rpz00790
Organism: Rickettsia prowazekii Dachau (Prokaryotes > Bacteria > Alphaproteobacteria > Rickettsia)
The steps and any description are KEGG's general ones. This genome's genes are matched to them by orthology.
Class: Metabolism > Metabolism of cofactors and vitamins

[PreQ1 biosynthesis, GTP => 7-Aminomethyl-7-deazaguanine (module M00988, complete in this genome)]
1. GTP => Formamidopyrimidine nucleoside triphosphate. GTP + H2O <=> Formamidopyrimidine nucleoside triphosphate (R00428, EC 3.5.4.16). Catalysed by GTP cyclohydrolase IA: folE (MA3_01880).
2. Formamidopyrimidine nucleoside triphosphate => 2,5-Diaminopyrimidine nucleoside triphosphate. Formamidopyrimidine nucleoside triphosphate + H2O <=> 2,5-Diaminopyrimidine nucleoside triphosphate + Formate (R05046, EC 3.5.4.16). Catalysed by GTP cyclohydrolase IA: folE.
3. 2,5-Diaminopyrimidine nucleoside triphosphate <=> 2,5-Diamino-6-(5'-triphosphoryl-3',4'-trihydroxy-2'-oxopentyl)-amino-4-oxopyrimidine (R05048, EC 3.5.4.16). Catalysed by GTP cyclohydrolase IA: folE.
4. 2,5-Diamino-6-(5'-triphosphoryl-3',4'-trihydroxy-2'-oxopentyl)-amino-4-oxopyrimidine => 7,8-Dihydroneopterin 3'-triphosphate. 7,8-Dihydroneopterin 3'-triphosphate + H2O <=> 2,5-Diamino-6-(5'-triphosphoryl-3',4'-trihydroxy-2'-oxopentyl)-amino-4-oxopyrimidine (R04639, EC 3.5.4.16). Catalysed by GTP cyclohydrolase IA: folE.
5. 7,8-Dihydroneopterin 3'-triphosphate => 6-Carboxy-5,6,7,8-tetrahydropterin. 7,8-Dihydroneopterin 3'-triphosphate + H2O <=> 6-Carboxy-5,6,7,8-tetrahydropterin + Acetaldehyde + Triphosphate (R09959, EC 4.1.2.50). Catalysed by 6-pyruvoyltetrahydropterin/6-carboxytetrahydropterin synthase: MA3_00870.
6. 6-Carboxy-5,6,7,8-tetrahydropterin => 7-Carboxy-7-carbaguanine. 6-Carboxy-5,6,7,8-tetrahydropterin <=> 7-Carboxy-7-carbaguanine + Ammonia (R10002, EC 4.3.99.3). Catalysed by 7-carboxy-7-deazaguanine synthase: MA3_02950.
7. 7-Carboxy-7-carbaguanine => 7-Cyano-7-carbaguanine. 2 ATP + Ammonia + 7-Carboxy-7-carbaguanine <=> 2 AMP + 2 Diphosphate + 7-Cyano-7-carbaguanine (R09978, EC 6.3.4.20). Catalysed by 7-cyano-7-deazaguanine synthase: MA3_03370.
8. 7-Cyano-7-carbaguanine => 7-Aminomethyl-7-carbaguanine. 7-Aminomethyl-7-carbaguanine + 2 NADP+ <=> 7-Cyano-7-carbaguanine + 2 NADPH + 2 H+ (R07605, EC 1.7.1.13). Catalysed by 7-cyano-7-deazaguanine reductase: queF (MA3_00355).

[Further reactions]
Dihydropteroate => Dihydrofolate. ATP + Dihydropteroate + L-Glutamate <=> ADP + Orthophosphate + Dihydrofolate (R02237, EC 6.3.2.12, 6.3.2.17). Catalysed by dihydrofolate synthase / folylpolyglutamate synthase: MA3_02605.
7,8-Dihydroneopterin 3'-triphosphate => 6-Pyruvoyltetrahydropterin. 7,8-Dihydroneopterin 3'-triphosphate <=> 6-Pyruvoyltetrahydropterin + Triphosphate (R04286, EC 4.2.3.12). Catalysed by 6-pyruvoyltetrahydropterin/6-carboxytetrahydropterin synthase: MA3_00870.
Tetrahydrofolate <=> THF-L-glutamate. ATP + Tetrahydrofolate + L-Glutamate <=> ADP + Orthophosphate + THF-L-glutamate (R00942, EC 6.3.2.17). Catalysed by dihydrofolate synthase / folylpolyglutamate synthase: MA3_02605.
THF-polyglutamate <=> THF-polyglutamate. ATP + THF-polyglutamate(n) + L-Glutamate <=> ADP + Orthophosphate + THF-polyglutamate(n+1) (R04241, EC 6.3.2.17). Catalysed by dihydrofolate synthase / folylpolyglutamate synthase: MA3_02605.

[Compounds on the reference map, across all species]
GTP; Tetrahydrofolate; 5-Phospho-alpha-D-ribose 1-diphosphate; 4-Hydroxybenzoate; Chorismate; Glycolaldehyde; Dihydrobiopterin; Tetrahydrobiopterin; Dihydrofolate; Folate; 4-Aminobenzoate; Sepiapterin; Dihydropteroate; 5,6,7,8-Tetrahydromethanopterin; 6-(Hydroxymethyl)-7,8-dihydropterin; 2,5-Diamino-6-(5-phospho-D-ribosylamino)pyrimidin-4(3H)-one; Pyrimidodiazepine; 7,8-Dihydrobiopterin; THF-polyglutamate; 6-Pyruvoyltetrahydropterin; 6-Lactoyl-5,6,7,8-tetrahydropterin; 6-Hydroxymethyl-7,8-dihydropterin diphosphate; 7,8-Dihydroneopterin; 7,8-Dihydroneopterin 3'-triphosphate; Formamidopyrimidine nucleoside triphosphate; 2,5-Diaminopyrimidine nucleoside triphosphate; Molybdopterin; Dihydroneopterin phosphate; Neopterin; 7,8-Dihydromethanopterin; 2,5-Diamino-6-(5'-triphosphoryl-3',4'-trihydroxy-2'-oxopentyl)-amino-4-oxopyrimidine; Biopterin; THF-L-glutamate; 4-Amino-4-deoxychorismate; 4a-Hydroxytetrahydrobiopterin; 7-Cyano-7-carbaguanine; 7-Aminomethyl-7-carbaguanine; Molybdoenzyme molybdenum cofactor; Precursor Z; Tetrahydrosarcinapterin; Adenylated molybdopterin; Guanylyl molybdenum cofactor; 6-Carboxy-5,6,7,8-tetrahydropterin; 7-Carboxy-7-carbaguanine; L-threo-Tetrahydrobiopterin; 4-(beta-D-Ribofuranosyl)aniline 5'-phosphate; N-[(7,8-Dihydropterin-6-yl)methyl]-4-(beta-D-ribofuranosyl)aniline 5'-phosphate; 7,8-Dihydroneopterin 2'-phosphate; 7,8-Dihydroneopterin 2',3'-cyclic phosphate; 5,6,7,8-Tetrahydromonapterin; 7,8-Dihydromonapterin; 7,8-Dihydroxanthopterin; 7,8-Dihydromonapterin 3'-triphosphate; 4-(beta-D-Ribofuranosyl)phenol 5'-phosphate; (8S)-3',8-Cyclo-7,8-dihydroguanosine 5'-triphosphate; Cytidylyl molybdenum cofactor; Thio-molybdenum cofactor; 6-(1'-Hydroxy-2'-oxopropyl)-tetrahydropterin

[Modules complete in this genome]
PreQ1 biosynthesis, GTP => 7-Aminomethyl-7-deazaguanine (M00988)

[Related pathways]
Purine metabolism; Benzoate degradation; Phenylalanine, tyrosine and tryptophan biosynthesis; One carbon pool by folate; Methane metabolism
